MapMan bin: Cellular respiration > oxidative phosphorylation > ATP synthase complex > peripheral MF1 subcomplex > subunit delta/OSCP
Species: Tripterygium wilfordii
Database: MapMan bin assignment (PLAZA 5.0)
Identifier: 2.4.6.2.4
Parent bin: Cellular respiration > oxidative phosphorylation > ATP synthase complex > peripheral MF1 subcomplex

Genes assigned to this bin (2):
- TWI09G1021
- TWI73G1179
